MapMan bin: Vesicle trafficking > post-Golgi trafficking > clathrin coated vesicle (CCV) machinery > AP-5 cargo adaptor complex
Species: Davidia involucrata
Database: MapMan bin assignment (PLAZA 5.0)
Identifier: 22.3.1.6
Parent bin: Vesicle trafficking > post-Golgi trafficking > clathrin coated vesicle (CCV) machinery
Child terms with annotated genes: Vesicle trafficking > post-Golgi trafficking > clathrin coated vesicle (CCV) machinery > AP-5 cargo adaptor complex > large subunit zeta (AP5Z) (1); Vesicle trafficking > post-Golgi trafficking > clathrin coated vesicle (CCV) machinery > AP-5 cargo adaptor complex > large subunit beta (AP5B) (1); Vesicle trafficking > post-Golgi trafficking > clathrin coated vesicle (CCV) machinery > AP-5 cargo adaptor complex > medium subunit mu (AP5M) (1)

Vesicle trafficking > post-Golgi trafficking > clathrin coated vesicle (CCV) machinery > AP-5 cargo adaptor complex > large subunit zeta (AP5Z) (1):
Dinv40729

Vesicle trafficking > post-Golgi trafficking > clathrin coated vesicle (CCV) machinery > AP-5 cargo adaptor complex > large subunit beta (AP5B) (1):
Dinv12051

Vesicle trafficking > post-Golgi trafficking > clathrin coated vesicle (CCV) machinery > AP-5 cargo adaptor complex > medium subunit mu (AP5M) (1):
- Dinv38356
